Pathway: Tropane, piperidine and pyridine alkaloid biosynthesis - Oryza glaberrima (African rice)
KEGG pathway ogl00960
Organism: Oryza glaberrima (African rice) (Eukaryotes > Plants > Monocots > Grass family)
Derived from the reference map by orthology, which does not show that the pathway is active here.
Class: Metabolism > Biosynthesis of other secondary metabolites

Reactions
  Cadaverine => 5-Aminopentanal. Cadaverine + H2O + Oxygen <=> 5-Aminopentanal + Ammonia + Hydrogen peroxide (R06740, EC 1.4.3.21). Catalysed by primary-amine oxidase: 127769755, 127771166, 127775452, 127775812, 127779193.
  L-Phenylalanine <=> Phenylpyruvate. L-Phenylalanine + 2-Oxoglutarate <=> Phenylpyruvate + L-Glutamate (R00694, EC 2.6.1.1, 2.6.1.5, 2.6.1.9). Catalysed by aspartate aminotransferase, chloroplastic: 127763884; tyrosine aminotransferase: 127753960, 127754893, 127761245, 127761539, 127777133; histidinol-phosphate aminotransferase: 127763699; aspartate aminotransferase, cytoplasmic: 127772140; aspartate aminotransferase, mitochondrial: 127762344, 127775557; bifunctional aspartate aminotransferase and glutamate/aspartate-prephenate aminotransferase: 127760981.
  N-Methylputrescine => 1-Methylpyrrolinium. N-Methylputrescine + Oxygen + H+ <=> 1-Methylpyrrolinium + Hydrogen peroxide + Ammonia (R04027, EC 1.4.3.21). Catalysed by primary-amine oxidase: 127769755, 127771166, 127775452, 127775812, 127779193.
  Tropinone => Tropine. Tropine + NADP+ <=> Tropinone + NADPH + H+ (R02832, EC 1.1.1.206). Catalysed by tropinone reductase I: 127754442, 127754443, 127766868, 127766869, 127768807, 127769934, 127778267, 127778277.

Other genes on the map
  127754459: chalcone synthase 1 [K00660; EC 2.3.1.74]
  127780079: LOW QUALITY PROTEIN: chalcone synthase 2-like [K00660; EC 2.3.1.74]
